# Cyp11b1
Organism: Mus musculus (translated from human by orthology)
Evidence: text mining, prediction, high-throughput screens or automatic expansion of pathway diagrams; not curated as such by hand
Identifier: Q3TG86

Text-mined or predicted regulation:
- Nr2f1 induces transcription of Cyp11b1 [ExTRI; PMID 12943735, 15611122, 15666827, 22172629]
- Ar (Androgen receptor) induces transcription of Cyp11b1 [ExTRI; PMID 12943728, 19221003]
- Junb (Transcription factor JunB) induces transcription of Cyp11b1 [ExTRI; PMID 15666830, 16461926]
- Dmrt1 (Doublesex- and mab-3-related transcription factor 1) induces transcription of Cyp11b1 [ExTRI; PMID 22337331]
- Fos (Protein c-Fos) induces transcription of Cyp11b1 [ExTRI, PAZAR, DoRothEA confidence D; PMID 9746364]
- Foxl2 (Forkhead box protein L2) induces transcription of Cyp11b1 [ExTRI; PMID 22337331]
- Jun (Transcription factor Jun) induces transcription of Cyp11b1 [ExTRI; PMID 9746364]
- Jund (Transcription factor JunD) induces transcription of Cyp11b1 [ExTRI; PMID 9746364]
- Pitx1 (Pituitary homeobox 1) induces transcription of Cyp11b1 [ExTRI; PMID 12915995]
- Preb (Guanine nucleotide-exchange factor SEC12) induces transcription of Cyp11b1 [ExTRI; PMID 18801336]
- Ssrp1 (FACT complex subunit SSRP1) induces transcription of Cyp11b1 [ExTRI; PMID 22079243]
- Transcription factors without a cited paper, each regulates transcription of Cyp11b1: Egr1, Esr1, Tfap2c, Znf263 [PAZAR, DoRothEA confidence D]